A KEGG organism pathway
Organism: Octadecabacter sp. SW4 (Prokaryotes > Bacteria > Alphaproteobacteria > Octadecabacter)
The steps and any description are KEGG's general ones. This genome's genes are matched to them by orthology.

## Reaction sequence 1
1. L-Serine => O-Acetyl-L-serine. L-Serine + Acetyl-CoA <=> O-Acetyl-L-serine + CoA (R00586, EC 2.3.1.30). Catalysed by serine O-acetyltransferase: cysE (FTO60_09265).
2. O-Acetyl-L-serine + Hydrogen sulfide => L-Cysteine. O-Acetyl-L-serine + Hydrogen sulfide <=> L-Cysteine + Acetate (R00897, EC 2.5.1.47). Catalysed by cysteine synthase: FTO60_06935.

## Reaction sequence 2 (genes listed for only part of it)
1. S,S-Dimethyl-beta-propiothetin => 3-(Methylthio)propanoate. S,S-Dimethyl-beta-propiothetin + Tetrahydrofolate <=> 3-(Methylthio)propanoate + 5-Methyltetrahydrofolate (R10333, EC 2.1.1.269). Catalysed by dimethylsulfoniopropionate demethylase: FTO60_06890.
2. 3-(Methylthio)propanoate => 3-(Methylthio)propanoyl-CoA. ATP + 3-(Methylthio)propanoate + CoA <=> AMP + Diphosphate + 3-(Methylthio)propanoyl-CoA (R10820, EC 6.2.1.44). Catalysed by 3-(methylthio)propionyl---CoA ligase: FTO60_03835.
3. 3-(Methylthio)propanoyl-CoA => 3-(Methylthio)acryloyl-CoA. 3-(Methylthio)propanoyl-CoA + Acceptor <=> 3-(Methylthio)acryloyl-CoA + Reduced acceptor (R11130, EC 1.3.99.41). Catalysed by 3-(methylsulfanyl)propanoyl-CoA dehydrogenase: FTO60_03875, FTO60_14360.
4. 3-(Methylthio)acryloyl-CoA => Methanethiol + Acetaldehyde. Reaction R10936. No gene is listed for this step.

## Further reactions
- Sulfate <=> Adenylyl sulfate. ATP + Sulfate <=> Diphosphate + Adenylyl sulfate (R00529, EC 2.7.7.4). Catalysed by sulfate adenylyltransferase: FTO60_13080.
- 3'-Phosphoadenylyl sulfate => Sulfite. Thioredoxin + 3'-Phosphoadenylyl sulfate <=> Thioredoxin disulfide + Sulfite + Adenosine 3',5'-bisphosphate (R02021, EC 1.8.4.8). Catalysed by phosphoadenosine phosphosulfate reductase: FTO60_06355.
- Sulfite <=> Hydrogen sulfide. Hydrogen sulfide + 3 NADP+ + 3 H2O <=> Sulfite + 3 NADPH + 3 H+ (R00858, EC 1.8.1.2). Catalysed by sulfite reductase (NADPH) hemoprotein beta-component: FTO60_06360.
- Thiosulfate => Sulfate. Thiosulfate + 5 H2O + 8 Ferricytochrome c <=> 2 Sulfate + 8 Ferrocytochrome c + 10 H+ (R10151). Catalysed by L-cysteine S-thiosulfotransferase: soxA (FTO60_10310); L-cysteine S-thiosulfotransferase: soxX (FTO60_10325); S-sulfosulfanyl-L-cysteine sulfohydrolase: soxB (FTO60_10305); sulfane dehydrogenase subunit SoxC: soxC (FTO60_10300); sulfur-oxidizing protein SoxY: soxY (FTO60_10320); sulfur-oxidizing protein SoxZ: soxZ (FTO60_10315); S-disulfanyl-L-cysteine oxidoreductase SoxD: FTO60_10295.
- Hydrogen sulfide => Sulfur. Hydrogen sulfide + 2 Ferricytochrome c <=> Sulfur + 2 Ferrocytochrome c + 2 H+ (R09499, EC 1.8.2.3). Catalysed by sulfide dehydrogenase [flavocytochrome c] flavoprotein chain: FTO60_10285.
- 3'-Phosphoadenylyl sulfate => Adenylyl sulfate. 3'-Phosphoadenylyl sulfate + H2O <=> Adenylyl sulfate + Orthophosphate (R00508, EC 3.1.3.7). Catalysed by 3'(2'), 5'-bisphosphate nucleotidase: cysQ (FTO60_15795).
- O-Succinyl-L-homoserine + Hydrogen sulfide => Succinate + L-Homocysteine. O-Succinyl-L-homoserine + Hydrogen sulfide <=> L-Homocysteine + Succinate (R01288, EC 2.5.1.48, 2.5.1.-). Catalysed by cystathionine gamma-synthase: FTO60_08695; O-succinylhomoserine sulfhydrylase: FTO60_10860.
- Hydrogen sulfide => Polysulfide. n Hydrogen sulfide + n Quinone <=> Polysulfide + n Hydroquinone (R10152, EC 1.8.5.4). Catalysed by sulfide:quinone oxidoreductase: FTO60_10130.
- Sulfite => Sulfate. Sulfite + Quinone + H2O <=> Sulfate + Hydroquinone (R11487, EC 1.8.5.6). Catalysed by sulfite dehydrogenase (quinone) subunit SoeA: FTO60_13815; sulfite dehydrogenase (quinone) subunit SoeB: FTO60_13830; sulfite dehydrogenase (quinone) subunit SoeC: FTO60_13835.
- Thiosulfate => Sulfite. Thiosulfate + Cyanide ion <=> Sulfite + Thiocyanate (R01931, EC 2.8.1.1). Catalysed by thiosulfate/3-mercaptopyruvate sulfurtransferase: sseA (FTO60_00765).
- L-Homoserine => O-Succinyl-L-homoserine. Succinyl-CoA + L-Homoserine <=> CoA + O-Succinyl-L-homoserine (R01777, EC 2.3.1.46). Catalysed by homoserine O-succinyltransferase/O-acetyltransferase: FTO60_07825.

## Other genes on the map
- FTO60_13775: taurine ABC transporter substrate-binding protein [K15551]
- FTO60_13765: ABC transporter permease subunit [K15552]
- FTO60_13770: ABC transporter ATP-binding protein [K10831; EC 7.6.2.7]

The pathway described above: Sulfur metabolism - Octadecabacter sp. SW4
KEGG pathway oct00920
Class: Metabolism > Energy metabolism

## Modules complete in this genome
- Cysteine biosynthesis, serine => cysteine (M00021)
- Sulfur oxidation, SOX system, thiosulfate => sulfate (M00595)
